A KEGG organism pathway
Organism: Moraxella catarrhalis 25239 (Prokaryotes > Bacteria > other Gammaproteobacteria > Moraxella)
Derived from the reference map by orthology, which does not show that the pathway is active here.

Genes:
  rppH (MC25239_00298): RNA pyrophosphohydrolase [K08311; EC 3.6.1.-]
  rne (MC25239_01546): Ribonuclease E [K08300; EC 3.1.26.12]
  rhlB (MC25239_00987): ATP-dependent RNA helicase rhlB [K03732; EC 5.6.2.7]
  eno (MC25239_01281): Enolase [K01689; EC 4.2.1.11]
  pnp (MC25239_01672): Polyribonucleotide nucleotidyltransferase [K00962; EC 2.7.7.8]
  rnr (MC25239_01415): Ribonuclease R [K12573; EC 3.1.13.1]
  rho (MC25239_01656): Transcription termination factor Rho [K03628]
  dnaK (MC25239_00062): Heat shock protein 70 [K04043]
  groL (MC25239_01449): groL protein [K04077; EC 5.6.1.7]
  hfq (MC25239_00911): RNA chaperone [K03666]
  ppk (MC25239_01131): Polyphosphate kinase [K00937; EC 2.7.4.1]
  MC25239_00935: polyphosphate kinase 2 [K22468; EC 2.7.4.34]
  pcnB (MC25239_01744): Poly(A) polymerase precursor [K00970; EC 2.7.7.19]

The pathway described above: RNA degradation - Moraxella catarrhalis 25239
KEGG pathway mcat03018
Class: Genetic Information Processing > Folding, sorting and degradation
